Lipid metabolism > fatty acid biosynthesis > mitochondrial fatty acid synthase (mtFAS) system > phosphopantetheinyl transferase (mtPPT)
Fragaria vesca, MapMan bin assignment (PLAZA 5.0)

Identifier: 5.1.5.2
Parent bin: Lipid metabolism > fatty acid biosynthesis > mitochondrial fatty acid synthase (mtFAS) system

Genes assigned to this bin (2):
- FvH4_4g11630
- FvH4_6g19140
